# Cyanoamino acid metabolism - Hydrogenophilus thermoluteolus
KEGG pathway htl00460
Organism: Hydrogenophilus thermoluteolus (Prokaryotes > Bacteria > other Pseudomonadota > Hydrogenophilus)
The steps and any description are KEGG's general ones. This genome's genes are matched to them by orthology.
Class: Metabolism > Metabolism of other amino acids

Reactions:
L-Asparagine => L-Aspartate. L-Asparagine + H2O <=> L-Aspartate + Ammonia (R00485, EC 3.5.1.1). Catalysed by L-asparaginase: HPTL_1815.
3-Cyano-L-alanine => gamma-Glutamyl-beta-cyanoalanine. 3-Cyano-L-alanine + L-Glutamate <=> gamma-Glutamyl-beta-cyanoalanine + H2O (R03970, EC 2.3.2.2). Catalysed by gamma-glutamyltranspeptidase / glutathione hydrolase: HPTL_1313.
3-Aminopropiononitrile => gamma-Glutamyl-beta-aminopropiononitrile. 3-Aminopropiononitrile + L-Glutamate <=> gamma-Glutamyl-beta-aminopropiononitrile + H2O (R03971, EC 2.3.2.2). Catalysed by gamma-glutamyltranspeptidase / glutathione hydrolase: HPTL_1313.
Glycine <=> L-Serine. 5,10-Methylenetetrahydrofolate + Glycine + H2O <=> Tetrahydrofolate + L-Serine (R00945, EC 2.1.2.1). Catalysed by glycine hydroxymethyltransferase: HPTL_1282.
